EPHA-mediated growth cone collapse

Organism: Mus musculus
Source: Reactome R-MMU-3928663

Inferred computationally, by protein orthology, from the curated human pathway; names of forms and residue numbers follow that pathway's proteins.

PMID: 15093606, 15848799, 17300218, 15928710, 15469835, 11336673

Parent pathway: EPH-Ephrin signaling

Steps:

Step 1: NGEF exchanges GTP for GDP on RHOA
Inputs: GTP [cytosol] + RHOA:GDP [plasma membrane]
Outputs: GDP [cytosol] + RhoA:GTP [plasma membrane]
Catalyst: EFNAs:p-EPHAs:SFKs:p-Y179-NGEF [plasma membrane], guanyl-nucleotide exchange factor activity (active unit: phospho-Ngef)
Where:
  RHOA:GDP = complex of GDP, Rhoa
  RhoA:GTP = complex of Rhoa, GTP
  EFNAs:p-EPHAs:SFKs:p-Y179-NGEF = complex of EFNAs:p-EPHAs:SFKs, phospho-Ngef
  EFNAs:p-EPHAs:SFKs = complex of SRC,FYN,YES,LYN, p-EPHA:EFNA oligomers
  SRC,FYN,YES,LYN = any of Fyn, SRC-2, YES1, Lyn
  phospho-Ngef: with O4'-phospho-L-tyrosine at 179
PMID: 11179879, 15848799, 10769020
Leads on, in another pathway, to: RHOA:GTP:Mg2+ binds ROCK1,ROCK2 (in VEGFA-VEGFR2 Pathway); ROCK1,ROCK2 are activated (in VEGFA-VEGFR2 Pathway)

Members (6): Fyn, Lyn, Ngef, Rhoa, Src, Yes1